Organism: Marchantia polymorpha
Source: MapMan bin assignment (PLAZA 5.0)

Subgroup 1 (1):
Mapoly0002s0072

Subgroup 2 (1):
Mapoly0065s0036

Chaperone (1):
Mapoly0016s0025

Co-chaperone (1):
Mapoly0103s0014

Diphthine methyl ester synthase (1):
Mapoly0107s0028

Synthetase (1):
Mapoly0027s0145

Diphthine amidation accessory (1):
Mapoly0027s0008

MapMan bin: Protein biosynthesis > translation elongation > eEF2 mRNA-translocation factor activity > regulatory eEF2 diphthamide-modification
Identifier: 17.5.2.2
Parent bin: Protein biosynthesis > translation elongation > eEF2 mRNA-translocation factor activity
Child terms with annotated genes: Protein biosynthesis > translation elongation > eEF2 mRNA-translocation factor activity > regulatory eEF2 diphthamide-modification > diphthamide biosynthesis protein (DPH1) (1); Protein biosynthesis > translation elongation > eEF2 mRNA-translocation factor activity > regulatory eEF2 diphthamide-modification > diphthamide biosynthesis protein (DPH2) (1); Protein biosynthesis > translation elongation > eEF2 mRNA-translocation factor activity > regulatory eEF2 diphthamide-modification > diphthamide biosynthesis chaperone (DPH3) (1); Protein biosynthesis > translation elongation > eEF2 mRNA-translocation factor activity > regulatory eEF2 diphthamide-modification > diphthamide biosynthesis co-chaperone (DPH4) (1); Protein biosynthesis > translation elongation > eEF2 mRNA-translocation factor activity > regulatory eEF2 diphthamide-modification > diphthine methyl ester synthase (DPH5) (1); Protein biosynthesis > translation elongation > eEF2 mRNA-translocation factor activity > regulatory eEF2 diphthamide-modification > diphthamide synthetase (DPH6) (1); Protein biosynthesis > translation elongation > eEF2 mRNA-translocation factor activity > regulatory eEF2 diphthamide-modification > diphthine amidation accessory protein (DPH7) (1)
